Regulon: Peinf101Scf01452g05007 targets
Species: Petunia inflata
Database: PlantRegMap
Method: promoter scan with the factor's binding motif, no further support

Genes with the motif in their promoter (918):
Peinf101Ctg13291328g00001 Peinf101Ctg13365598g00002 Peinf101Ctg13469878g00001 Peinf101Ctg13545858g00001 Peinf101Ctg13607140g00001 Peinf101Ctg13727862g00001 Peinf101Ctg13740125g00002 Peinf101Ctg13795967g00003 Peinf101Ctg13806756g00006 Peinf101Ctg13820851g00009 Peinf101Scf00001g15019 Peinf101Scf00001g17029 Peinf101Scf00001g17031 Peinf101Scf00001g23004 Peinf101Scf00001g23027 Peinf101Scf00003g00010 Peinf101Scf00007g07006 Peinf101Scf00009g10003 Peinf101Scf00011g03011 Peinf101Scf00013g03011 Peinf101Scf00013g04003 Peinf101Scf00013g06020 Peinf101Scf00013g08002 Peinf101Scf00015g01013 Peinf101Scf00015g08027
Peinf101Scf00017g01012 Peinf101Scf00019g01024 Peinf101Scf00019g02023 Peinf101Scf00019g06018 Peinf101Scf00019g12020 Peinf101Scf00019g20009 Peinf101Scf00019g21025 Peinf101Scf00019g21027 Peinf101Scf00023g03009 Peinf101Scf00030g04020 Peinf101Scf00030g07002 Peinf101Scf00032g00010 Peinf101Scf00032g04002 Peinf101Scf00032g04019 Peinf101Scf00032g07018 Peinf101Scf00032g25012 Peinf101Scf00032t22001 Peinf101Scf00035t07004 Peinf101Scf00038g01014 Peinf101Scf00039g08009 Peinf101Scf00039g23022 Peinf101Scf00049g04007 Peinf101Scf00051g05030 Peinf101Scf00053g05012 Peinf101Scf00055g14013
Peinf101Scf00056g00028 Peinf101Scf00056g19004 Peinf101Scf00059g06019 Peinf101Scf00060g09020 Peinf101Scf00060g11008 Peinf101Scf00061g03021 Peinf101Scf00061g03027 Peinf101Scf00061t03001 Peinf101Scf00062g08020 Peinf101Scf00066g02042 Peinf101Scf00068g00006 Peinf101Scf00070g08013 Peinf101Scf00070g12011 Peinf101Scf00071g19004 Peinf101Scf00073g02031 Peinf101Scf00073g05002 Peinf101Scf00076g16009 Peinf101Scf00077g04015 Peinf101Scf00077t08001 Peinf101Scf00077t08002 Peinf101Scf00078g00023 Peinf101Scf00084g01004 Peinf101Scf00085g02003 Peinf101Scf00085g26003 Peinf101Scf00085g39001
Peinf101Scf00086g01009 Peinf101Scf00086g06009 Peinf101Scf00091g23012 Peinf101Scf00092g00008 Peinf101Scf00095g11034 Peinf101Scf00099g03003 Peinf101Scf00100g09005 Peinf101Scf00100g32006 Peinf101Scf00102g14007 Peinf101Scf00102t40001 Peinf101Scf00116g06023 Peinf101Scf00116g11009 Peinf101Scf00116g11045 Peinf101Scf00120g08005 Peinf101Scf00120g12015 Peinf101Scf00120g13017 Peinf101Scf00121g11015 Peinf101Scf00123g13012 Peinf101Scf00123g14012 Peinf101Scf00125g09014 Peinf101Scf00125g10010 Peinf101Scf00131g11012 Peinf101Scf00132g02014 Peinf101Scf00137g04012 Peinf101Scf00138g04009
Peinf101Scf00138g04026 Peinf101Scf00140g22015 Peinf101Scf00141g04004 Peinf101Scf00144g01013 Peinf101Scf00146g01031 Peinf101Scf00146g05003 Peinf101Scf00146g11024 Peinf101Scf00146g13039 Peinf101Scf00146g15057 Peinf101Scf00150g04022 Peinf101Scf00150g10004 Peinf101Scf00150g11022 Peinf101Scf00150g12004 Peinf101Scf00151g06007 Peinf101Scf00151g14014 Peinf101Scf00152g00010 Peinf101Scf00154g00018 Peinf101Scf00159g07010 Peinf101Scf00166g11006 Peinf101Scf00168g11017 Peinf101Scf00168g19011 Peinf101Scf00169g05013 Peinf101Scf00169g22008 Peinf101Scf00170g03001 Peinf101Scf00170t02001
Peinf101Scf00172g10025 Peinf101Scf00173g01003 Peinf101Scf00174g10006 Peinf101Scf00175g07014 Peinf101Scf00175g08008 Peinf101Scf00175g11020 Peinf101Scf00177g02013 Peinf101Scf00177g05026 Peinf101Scf00181g05007 Peinf101Scf00181g06012 Peinf101Scf00181t02001 Peinf101Scf00182t05001 Peinf101Scf00185g06026 Peinf101Scf00187g03022 Peinf101Scf00187g05018 Peinf101Scf00192g01001 Peinf101Scf00193g00011 Peinf101Scf00193g08011 Peinf101Scf00197g09025 Peinf101Scf00197g12030 Peinf101Scf00197g32018 Peinf101Scf00198g01013 Peinf101Scf00198g01014 Peinf101Scf00198g04016 Peinf101Scf00199g15006
Peinf101Scf00199g19020 Peinf101Scf00200g12012 Peinf101Scf00205g07015 Peinf101Scf00210g01003 Peinf101Scf00214g10001 Peinf101Scf00216g05025 Peinf101Scf00221g07028 Peinf101Scf00221g11017 Peinf101Scf00221g11018 Peinf101Scf00221g14018 Peinf101Scf00222g04018 Peinf101Scf00224g02004 Peinf101Scf00226g03008 Peinf101Scf00228g02005 Peinf101Scf00229g02012 Peinf101Scf00229g14020 Peinf101Scf00231g01028 Peinf101Scf00234g12009 Peinf101Scf00236g03023 Peinf101Scf00236g20012 Peinf101Scf00244g13027 Peinf101Scf00248g01033 Peinf101Scf00251g13019 Peinf101Scf00253g00008 Peinf101Scf00255g06065
Peinf101Scf00255g10035 Peinf101Scf00255g11037 Peinf101Scf00255g11047 Peinf101Scf00256g03011 Peinf101Scf00256g09002 Peinf101Scf00258g04021 Peinf101Scf00259g03017 Peinf101Scf00260g15009 Peinf101Scf00261t12003 Peinf101Scf00265g02018 Peinf101Scf00265g03028 Peinf101Scf00265g04016 Peinf101Scf00276g01014 Peinf101Scf00276g07026 Peinf101Scf00278t05003 Peinf101Scf00280g00003 Peinf101Scf00284g04011 Peinf101Scf00288t07001 Peinf101Scf00289g12006 Peinf101Scf00290g00002 Peinf101Scf00293g04012 Peinf101Scf00293g05016 Peinf101Scf00295g06014 Peinf101Scf00295g07006 Peinf101Scf00296g05022
Peinf101Scf00300g01005 Peinf101Scf00303g09004 Peinf101Scf00310g03011 Peinf101Scf00310g07019 Peinf101Scf00310t05002 Peinf101Scf00317g01004 Peinf101Scf00318g00002 Peinf101Scf00318g03008 Peinf101Scf00318g06010 Peinf101Scf00325g00004 Peinf101Scf00330g10010 Peinf101Scf00332g00021 Peinf101Scf00336g00002 Peinf101Scf00336g04003 Peinf101Scf00336g09015 Peinf101Scf00336g21001 Peinf101Scf00337g03024 Peinf101Scf00337g04030 Peinf101Scf00346g00007 Peinf101Scf00347g07005 Peinf101Scf00357g07008 Peinf101Scf00357g10002 Peinf101Scf00358g03012 Peinf101Scf00359g01026 Peinf101Scf00359g03023
Peinf101Scf00359g05021 Peinf101Scf00359g08035 Peinf101Scf00360g00014 Peinf101Scf00363g03004 Peinf101Scf00363g06015 Peinf101Scf00370g03015 Peinf101Scf00371g00001 Peinf101Scf00371g01021 Peinf101Scf00371g01022 Peinf101Scf00373g27004 Peinf101Scf00373g38003 Peinf101Scf00373g38004 Peinf101Scf00382g03008 Peinf101Scf00382g16002 Peinf101Scf00384g01002 Peinf101Scf00384g03008 Peinf101Scf00384g08035 Peinf101Scf00393g04002 Peinf101Scf00395g02037 Peinf101Scf00397g00003 Peinf101Scf00404g00014 Peinf101Scf00405g05012 Peinf101Scf00408g00010 Peinf101Scf00413g06023 Peinf101Scf00415g03010
Peinf101Scf00415g11020 Peinf101Scf00421g05006 Peinf101Scf00421g20012 Peinf101Scf00421g20013 Peinf101Scf00423g16002 Peinf101Scf00423g17013 Peinf101Scf00427g16028 Peinf101Scf00428g01010 Peinf101Scf00434g00004 Peinf101Scf00435g10009 Peinf101Scf00437g03009 Peinf101Scf00438g01024 Peinf101Scf00442g02020 Peinf101Scf00442g03001 Peinf101Scf00442g06051 Peinf101Scf00443g24019 Peinf101Scf00444g03014 Peinf101Scf00445g00015 Peinf101Scf00445g01005 Peinf101Scf00445g08021 Peinf101Scf00445g18020 Peinf101Scf00445g23011 Peinf101Scf00450g04008 Peinf101Scf00452g03020 Peinf101Scf00456g12006
Peinf101Scf00465g03022 Peinf101Scf00468g02025 Peinf101Scf00468g06014 Peinf101Scf00469g03011 Peinf101Scf00470g03015 Peinf101Scf00471g06010 Peinf101Scf00471g10025 Peinf101Scf00471g13008 Peinf101Scf00471g15006 Peinf101Scf00471g16035 Peinf101Scf00475g19020 Peinf101Scf00478g11007 Peinf101Scf00482g08067 Peinf101Scf00487g16018 Peinf101Scf00487g17021 Peinf101Scf00493g00042 Peinf101Scf00495g00015 Peinf101Scf00498g08006 Peinf101Scf00500g09023 Peinf101Scf00500g10039 Peinf101Scf00500g17020 Peinf101Scf00504g05016 Peinf101Scf00504g14014 Peinf101Scf00506g00001 Peinf101Scf00506g00019
Peinf101Scf00507g04011 Peinf101Scf00519g02003 Peinf101Scf00519g05002 Peinf101Scf00520g02016 Peinf101Scf00529g01007 Peinf101Scf00532g01004 Peinf101Scf00532g05012 Peinf101Scf00534g00017 Peinf101Scf00534g02005 Peinf101Scf00540g07021 Peinf101Scf00540g08031 Peinf101Scf00542g01001 Peinf101Scf00545g01034 Peinf101Scf00545g08021 Peinf101Scf00549g04013 Peinf101Scf00549g05021 Peinf101Scf00551g01017 Peinf101Scf00554g02012 Peinf101Scf00554g06023 Peinf101Scf00556g02009 Peinf101Scf00557g01022 Peinf101Scf00559g01013 Peinf101Scf00559g13006 Peinf101Scf00559g16003 Peinf101Scf00567g00016
Peinf101Scf00567g02042 Peinf101Scf00567g02047 Peinf101Scf00567g04009 Peinf101Scf00567t03001 Peinf101Scf00567t03002 Peinf101Scf00570g01005 Peinf101Scf00570g03004 Peinf101Scf00571g31012 Peinf101Scf00576g06015 Peinf101Scf00578g05029 Peinf101Scf00586g04017 Peinf101Scf00586g04018 Peinf101Scf00586g05001 Peinf101Scf00590g20036 Peinf101Scf00590g39003 Peinf101Scf00604g01002 Peinf101Scf00604g01022 Peinf101Scf00613g02013 Peinf101Scf00613g13009 Peinf101Scf00614g02021 Peinf101Scf00614g07009 Peinf101Scf00614g10018 Peinf101Scf00623g04027 Peinf101Scf00628g00004 Peinf101Scf00629g03002
Peinf101Scf00633g03025 Peinf101Scf00633g07040 Peinf101Scf00635g03006 Peinf101Scf00639g01016 Peinf101Scf00641g01014 Peinf101Scf00643g01003 Peinf101Scf00643g02009 Peinf101Scf00650g03001 Peinf101Scf00650g08021 Peinf101Scf00650g13033 Peinf101Scf00650g13047 Peinf101Scf00650g16008 Peinf101Scf00650g22035 Peinf101Scf00650g24039 Peinf101Scf00650g29049 Peinf101Scf00652g11014 Peinf101Scf00653g11005 Peinf101Scf00655g00015 Peinf101Scf00655g04027 Peinf101Scf00655g07010 Peinf101Scf00657g05024 Peinf101Scf00661g00006 Peinf101Scf00661g00019 Peinf101Scf00661g04045 Peinf101Scf00661g05028
Peinf101Scf00661t00001 Peinf101Scf00664g01024 Peinf101Scf00664g10026 Peinf101Scf00665g02026 Peinf101Scf00665g08038 Peinf101Scf00665g19026 Peinf101Scf00665g20020 Peinf101Scf00665t02001 Peinf101Scf00674g06003 Peinf101Scf00675g00001 Peinf101Scf00679g00017 Peinf101Scf00679g12007 Peinf101Scf00679g12019 Peinf101Scf00685g03010 Peinf101Scf00692t02001 Peinf101Scf00699g02002 Peinf101Scf00702g08001 Peinf101Scf00702g13012 Peinf101Scf00713g03023 Peinf101Scf00719g01018 Peinf101Scf00723g04004 Peinf101Scf00726g00009 Peinf101Scf00734g05019 Peinf101Scf00734g06016 Peinf101Scf00734g07008
Peinf101Scf00735g07002 Peinf101Scf00736g00015 Peinf101Scf00736g12011 Peinf101Scf00736g19011 Peinf101Scf00736g22026 Peinf101Scf00736g23017 Peinf101Scf00736g25017 Peinf101Scf00737g01014 Peinf101Scf00737t17001 Peinf101Scf00737t17002 Peinf101Scf00738g02028 Peinf101Scf00740t06001 Peinf101Scf00750g06034 Peinf101Scf00752g04001 Peinf101Scf00753g09014 Peinf101Scf00756g00002 Peinf101Scf00756g01017 Peinf101Scf00756g01023 Peinf101Scf00762g02006 Peinf101Scf00762g03018 Peinf101Scf00765g02017 Peinf101Scf00766g00009 Peinf101Scf00774g01001 Peinf101Scf00777g02027 Peinf101Scf00778g09017
Peinf101Scf00789g05002 Peinf101Scf00789t06001 Peinf101Scf00791g13002 Peinf101Scf00792g06031 Peinf101Scf00793g01017 Peinf101Scf00795t03001 Peinf101Scf00796g01031 Peinf101Scf00796t03001 Peinf101Scf00803g00024 Peinf101Scf00807g01002 Peinf101Scf00809g00015 Peinf101Scf00809g04001 Peinf101Scf00813g00006 Peinf101Scf00820g01034 Peinf101Scf00823g06007 Peinf101Scf00832g01013 Peinf101Scf00832g04011 Peinf101Scf00835g00014 Peinf101Scf00835g02005 Peinf101Scf00838g06016 Peinf101Scf00851g02015 Peinf101Scf00861g03019 Peinf101Scf00870g00003 Peinf101Scf00871g06005 Peinf101Scf00872g07009
Peinf101Scf00872g15056 Peinf101Scf00879g04002 Peinf101Scf00889g01032 Peinf101Scf00889g01039 Peinf101Scf00889g15041 Peinf101Scf00889g16031 Peinf101Scf00889g19037 Peinf101Scf00889g20032 Peinf101Scf00889g22036 Peinf101Scf00889t11001 Peinf101Scf00889t11002 Peinf101Scf00889t11003 Peinf101Scf00892g00006 Peinf101Scf00901g03004 Peinf101Scf00909g05015 Peinf101Scf00914g04037 Peinf101Scf00918g03024 Peinf101Scf00920g01020 Peinf101Scf00926g06012 Peinf101Scf00928g00003 Peinf101Scf00928g09018 Peinf101Scf00928t08001 Peinf101Scf00930g12016 Peinf101Scf00931g05036 Peinf101Scf00931g05046
Peinf101Scf00931t00001 Peinf101Scf00944g01023 Peinf101Scf00951g05016 Peinf101Scf00951g19010 Peinf101Scf00961g06025 Peinf101Scf00962g03023 Peinf101Scf00962g07047 Peinf101Scf00962g13028 Peinf101Scf00962g18032 Peinf101Scf00962g25006 Peinf101Scf00962t21001 Peinf101Scf00963g00009 Peinf101Scf00968g00017 Peinf101Scf00968g06018 Peinf101Scf00968g09020 Peinf101Scf00968g09022 Peinf101Scf00969g04016 Peinf101Scf00969g06005 Peinf101Scf00973g02029 Peinf101Scf00978g02011 Peinf101Scf00978g03013 Peinf101Scf00982g00003 Peinf101Scf00982g01004 Peinf101Scf00982g02013 Peinf101Scf00983t00001
Peinf101Scf00985g00017 Peinf101Scf00992g00015 Peinf101Scf00992g04022 Peinf101Scf00994g03007 Peinf101Scf00994g05007 Peinf101Scf01009g03001 Peinf101Scf01016g05014 Peinf101Scf01016g06023 Peinf101Scf01016t08001 Peinf101Scf01018g03012 Peinf101Scf01024t05001 Peinf101Scf01026g03012 Peinf101Scf01026g10004 Peinf101Scf01035g01033 Peinf101Scf01035g02026 Peinf101Scf01044g04036 Peinf101Scf01044g04052 Peinf101Scf01046g09006 Peinf101Scf01046g12006 Peinf101Scf01047g05012 Peinf101Scf01048g01006 Peinf101Scf01050g01004 Peinf101Scf01065g01051 Peinf101Scf01077g06016 Peinf101Scf01077g13002
Peinf101Scf01097g02015 Peinf101Scf01099g05011 Peinf101Scf01105g00010 Peinf101Scf01109t05001 Peinf101Scf01118g10008 Peinf101Scf01118g13015 Peinf101Scf01119g08004 Peinf101Scf01119g09018 Peinf101Scf01126g02021 Peinf101Scf01136g08019 Peinf101Scf01142g04037 Peinf101Scf01142g07014 Peinf101Scf01142g08047 Peinf101Scf01142g09039 Peinf101Scf01142g09055 Peinf101Scf01145g04014 Peinf101Scf01147g00018 Peinf101Scf01153g10011 Peinf101Scf01154g03030 Peinf101Scf01164g09004 Peinf101Scf01166g06045 Peinf101Scf01168g03023 Peinf101Scf01168g03024 Peinf101Scf01174g06009 Peinf101Scf01175g01017
Peinf101Scf01175g03001 Peinf101Scf01175g03026 Peinf101Scf01175g08078 Peinf101Scf01177g05010 Peinf101Scf01179g02026 Peinf101Scf01180g03006 Peinf101Scf01180g03026 Peinf101Scf01180g05005 Peinf101Scf01180g07042 Peinf101Scf01180g08017 Peinf101Scf01180g09055 Peinf101Scf01186g00022 Peinf101Scf01186g01020 Peinf101Scf01186g05020 Peinf101Scf01192g03042 Peinf101Scf01192g03050 Peinf101Scf01192g06009 Peinf101Scf01192g06038 Peinf101Scf01192g08043 Peinf101Scf01199g04009 Peinf101Scf01199g08002 Peinf101Scf01200g09019 Peinf101Scf01208g03018 Peinf101Scf01208g05015 Peinf101Scf01214g03002
Peinf101Scf01218t08001 Peinf101Scf01226g01048 Peinf101Scf01234g02024 Peinf101Scf01234g06028 Peinf101Scf01234g10035 Peinf101Scf01247g00012 Peinf101Scf01252g01015 Peinf101Scf01254g10016 Peinf101Scf01267g00017 Peinf101Scf01267g01036 Peinf101Scf01267g02018 Peinf101Scf01267g04036 Peinf101Scf01270g02002 Peinf101Scf01271g03047 Peinf101Scf01271g04030 Peinf101Scf01271g04038 Peinf101Scf01271g05001 Peinf101Scf01271g10021 Peinf101Scf01272g00023 Peinf101Scf01272g04042 Peinf101Scf01279g02011 Peinf101Scf01279g02013 Peinf101Scf01285g05004 Peinf101Scf01294g00005 Peinf101Scf01294g02004
Peinf101Scf01294g07017 Peinf101Scf01294t02001 Peinf101Scf01317g04059 Peinf101Scf01317g11020 Peinf101Scf01317g11024 Peinf101Scf01320g06028 Peinf101Scf01322g00004 Peinf101Scf01326t07001 Peinf101Scf01327g00001 Peinf101Scf01329g00001 Peinf101Scf01329g01016 Peinf101Scf01356g00031 Peinf101Scf01361g00012 Peinf101Scf01376g00007 Peinf101Scf01380g03014 Peinf101Scf01380g04037 Peinf101Scf01380g08046 Peinf101Scf01389g03016 Peinf101Scf01393g06002 Peinf101Scf01416g01026 Peinf101Scf01436g03015 Peinf101Scf01436t01001 Peinf101Scf01438g00001 Peinf101Scf01438g03018 Peinf101Scf01452g07025
Peinf101Scf01452g08010 Peinf101Scf01452g16033 Peinf101Scf01462g00016 Peinf101Scf01468g00016 Peinf101Scf01468g01020 Peinf101Scf01468g06042 Peinf101Scf01468g08025 Peinf101Scf01469g02020 Peinf101Scf01470g00014 Peinf101Scf01475t06001 Peinf101Scf01480g08001 Peinf101Scf01481g00001 Peinf101Scf01482g02036 Peinf101Scf01482g03014 Peinf101Scf01482g06020 Peinf101Scf01482g08029 Peinf101Scf01482g10015 Peinf101Scf01482g14026 Peinf101Scf01502g02019 Peinf101Scf01508g04012 Peinf101Scf01520g01039 Peinf101Scf01528g02021 Peinf101Scf01533g01011 Peinf101Scf01533g02044 Peinf101Scf01533g03057
Peinf101Scf01538g02028 Peinf101Scf01544g00003 Peinf101Scf01556g03036 Peinf101Scf01556g11029 Peinf101Scf01557g00002 Peinf101Scf01568g05011 Peinf101Scf01570g00027 Peinf101Scf01574g02002 Peinf101Scf01575g00012 Peinf101Scf01581g00015 Peinf101Scf01590g05015 Peinf101Scf01614g01044 Peinf101Scf01619g00017 Peinf101Scf01631g01032 Peinf101Scf01632g02016 Peinf101Scf01632g03036 Peinf101Scf01632g06032 Peinf101Scf01633g05021 Peinf101Scf01633g08025 Peinf101Scf01633g11066 Peinf101Scf01642g02002 Peinf101Scf01645t01001 Peinf101Scf01666g02008 Peinf101Scf01666g07005 Peinf101Scf01671g01014
Peinf101Scf01674g01027 Peinf101Scf01676g02015 Peinf101Scf01684g00003 Peinf101Scf01687g00008 Peinf101Scf01699g00020 Peinf101Scf01699g00022 Peinf101Scf01701g04020 Peinf101Scf01734g01036 Peinf101Scf01734g05021 Peinf101Scf01734g06012 Peinf101Scf01737g00001 Peinf101Scf01741g00011 Peinf101Scf01741t00001 Peinf101Scf01748g00023 Peinf101Scf01755g00007 Peinf101Scf01760g02016 Peinf101Scf01767g01047 Peinf101Scf01775g02034 Peinf101Scf01784g02023 Peinf101Scf01786g07027 Peinf101Scf01786g09012 Peinf101Scf01786g09065 Peinf101Scf01788g00008 Peinf101Scf01794g14018 Peinf101Scf01803g00008
Peinf101Scf01820g02022 Peinf101Scf01822g05019 Peinf101Scf01822g06015 Peinf101Scf01833g00017 Peinf101Scf01833g01034 Peinf101Scf01836g09021 Peinf101Scf01844g09009 Peinf101Scf01848g00017 Peinf101Scf01850g03023 Peinf101Scf01853g02023 Peinf101Scf01853g05017 Peinf101Scf01853t00001 Peinf101Scf01862g04034 Peinf101Scf01876g00017 Peinf101Scf01889g00014 Peinf101Scf01889g06031 Peinf101Scf01889g13047 Peinf101Scf01889g13051 Peinf101Scf01903g00015 Peinf101Scf01933g05012 Peinf101Scf01939g00008 Peinf101Scf01945g08010 Peinf101Scf01961g01002 Peinf101Scf01961g01030 Peinf101Scf01961g01032
Peinf101Scf01969g01034 Peinf101Scf01969g02014 Peinf101Scf01969g02032 Peinf101Scf01969g03003 Peinf101Scf01969g03030 Peinf101Scf01981g00026 Peinf101Scf01996g01038 Peinf101Scf02008g01035 Peinf101Scf02012g00013 Peinf101Scf02017g01019 Peinf101Scf02062g00006 Peinf101Scf02062g00045 Peinf101Scf02062g00048 Peinf101Scf02099g01016 Peinf101Scf02103g00005 Peinf101Scf02121g00001 Peinf101Scf02138g03051 Peinf101Scf02141g00036 Peinf101Scf02142g00018 Peinf101Scf02160g02013 Peinf101Scf02160g03024 Peinf101Scf02194g01015 Peinf101Scf02196g00023 Peinf101Scf02199g00008 Peinf101Scf02215g01012
Peinf101Scf02234g00019 Peinf101Scf02246g00023 Peinf101Scf02246g02024 Peinf101Scf02272g00045 Peinf101Scf02312g03019 Peinf101Scf02312g03027 Peinf101Scf02312g04061 Peinf101Scf02312g04085 Peinf101Scf02316g00012 Peinf101Scf02317g00059 Peinf101Scf02318g01015 Peinf101Scf02318g01041 Peinf101Scf02318g04036 Peinf101Scf02318g04038 Peinf101Scf02318g10039 Peinf101Scf02320g00006 Peinf101Scf02332g02001 Peinf101Scf02332g03003 Peinf101Scf02339g04017 Peinf101Scf02347g01023 Peinf101Scf02353g01024 Peinf101Scf02382g03041 Peinf101Scf02382g03047 Peinf101Scf02382t03002 Peinf101Scf02424g00001
Peinf101Scf02425g00011 Peinf101Scf02451g00023 Peinf101Scf02469g00007 Peinf101Scf02475g00014 Peinf101Scf02481g00003 Peinf101Scf02502g03036 Peinf101Scf02516g01007 Peinf101Scf02534g03010 Peinf101Scf02582g00031 Peinf101Scf02591g00009 Peinf101Scf02591g00051 Peinf101Scf02596g00007 Peinf101Scf02602g02049 Peinf101Scf02641g00025 Peinf101Scf02652g00070 Peinf101Scf02678g00028 Peinf101Scf02685g01034 Peinf101Scf02707g01029 Peinf101Scf02712g02026 Peinf101Scf02713g00002 Peinf101Scf02713g00036 Peinf101Scf02715g00023 Peinf101Scf02740g00003 Peinf101Scf02757g01037 Peinf101Scf02757g03003
Peinf101Scf02757g03018 Peinf101Scf02764g00025 Peinf101Scf02809g01017 Peinf101Scf02872g01031 Peinf101Scf02892g00022 Peinf101Scf02898g01014 Peinf101Scf02920g02003 Peinf101Scf02974g03026 Peinf101Scf03000g00019 Peinf101Scf03026g00012 Peinf101Scf03034g00005 Peinf101Scf03137g00035 Peinf101Scf03171g03016 Peinf101Scf03175g00003 Peinf101Scf03176g00010 Peinf101Scf03187g00011 Peinf101Scf03187g02025 Peinf101Scf03214g00001 Peinf101Scf03214g00009 Peinf101Scf03252g00020 Peinf101Scf03280g00014 Peinf101Scf03311g00022 Peinf101Scf03315g00002 Peinf101Scf03322g00010 Peinf101Scf03351g00023
Peinf101Scf03409g00023 Peinf101Scf03446g00004 Peinf101Scf03448g00004 Peinf101Scf03459g00010 Peinf101Scf03519g00014 Peinf101Scf03525g01003 Peinf101Scf03525g01018 Peinf101Scf03526g01039 Peinf101Scf03526g04041 Peinf101Scf03526t03001 Peinf101Scf03539g00018 Peinf101Scf03559g00016 Peinf101Scf03559g00017 Peinf101Scf03604g00025 Peinf101Scf03679g04050 Peinf101Scf03679g05015 Peinf101Scf03679g05061 Peinf101Scf03699g00009 Peinf101Scf03700g00032 Peinf101Scf03701g00020 Peinf101Scf03701g00021 Peinf101Scf03731g00040 Peinf101Scf03747g01039 Peinf101Scf03807g00001 Peinf101Scf03815g00013
Peinf101Scf03816g00011 Peinf101Scf03850g00018 Peinf101Scf03908g00006 Peinf101Scf03994g02012 Peinf101Scf04017g01073 Peinf101Scf04081g00004 Peinf101Scf04083g00009 Peinf101Scf04149g00001 Peinf101Scf04220g01004 Peinf101Scf04304g00023 Peinf101Scf04366g00010 Peinf101Scf04366g00017 Peinf101Scf04380g00050 Peinf101Scf04403g01009 Peinf101Scf04439g00001 Peinf101Scf04465g00001 Peinf101Scf04519g02026 Peinf101Scf04561g00055 Peinf101Scf04562g00028 Peinf101Scf04695g00006 Peinf101Scf04726g00009 Peinf101Scf04797g00004 Peinf101Scf05031g00003 Peinf101Scf05095g01044 Peinf101Scf05095g01049
Peinf101Scf05102g00002 Peinf101Scf05184g00014 Peinf101Scf05229g00021 Peinf101Scf05251g00054 Peinf101Scf05251t00001 Peinf101Scf05269g00007 Peinf101Scf05410g01048 Peinf101Scf05495g00053 Peinf101Scf05741g00003 Peinf101Scf05866g00013 Peinf101Scf05968g00004 Peinf101Scf06002g00004 Peinf101Scf06167g00003 Peinf101Scf06213g00003 Peinf101Scf06369g00004 Peinf101Scf06527g00032 Peinf101Scf06607g00003 Peinf101Scf06723g00006 Peinf101Scf06723g00007 Peinf101Scf06725g00003 Peinf101Scf07115g00020 Peinf101Scf07121g00002 Peinf101Scf07127g00008 Peinf101Scf07173g00026 Peinf101Scf07365g00003
Peinf101Scf07642g00004 Peinf101Scf07741g00009 Peinf101Scf07918g00007 Peinf101Scf08176g00018 Peinf101Scf08306g00016 Peinf101Scf09139t00002 Peinf101Scf10366g00013 Peinf101Scf10865g00006 Peinf101Scf11093g00006 Peinf101Scf12610g00001 Peinf101Scf12610g00004 Peinf101Scf14049g00003 Peinf101Scf14431g00001 Peinf101Scf16896g00002 Peinf101Scf18493g00002 Peinf101Scf18903g00001 Peinf101Scf20155t00002 Peinf101Scf20704g00005
